Organism: Blautia obeum. Proteins placed by automatic annotation (unreviewed entries).

Other members. Genes: mtnN (ROSSTS7063_03323, A0A174SWF9)

Pathway: L-methionine biosynthesis via salvage pathway (amino-acid biosynthesis) in Blautia obeum.
